Motor proteins - Sporothrix schenckii
KEGG pathway ssck04814
Organism: Sporothrix schenckii (Eukaryotes > Fungi > Ascomycetes > Sordariomycetes)
The steps and any description are KEGG's general ones. This genome's genes are matched to them by orthology.
Class: Cellular Processes > Cell motility

[Genes]
  SPSK_00366: dynein heavy chain 1, cytosolic [K10413]
  SPSK_00723: dynein intermediate chain, cytosolic [K10415]
  SPSK_02312: dynein light intermediate chain 1, cytosolic [K10416]
  SPSK_09972: dynein light chain LC8-type [K10418]
  SPSK_08307: dynactin 1 [K04648]
  SPSK_01034: dynactin 4 [K10426]
  SPSK_09804: dynactin 5 [K10427]
  SPSK_00891: dynactin 6 [K10428]
  SPSK_09382: actin-2 protein [K16575]
  SPSK_09549: capping protein (actin filament) muscle Z-line, alpha [K10364]
  SPSK_09572: capping protein (actin filament) muscle Z-line, beta [K10365]
  SPSK_10853: microtubule-binding protein [K16536]
  SPSK_00247: tubulin alpha-1 subunit [K07374]
  SPSK_08893: tubulin alpha [K07374]
  SPSK_01580: tubulin beta [K07375]
  SPSK_09040: tubulin gamma [K10389]
  SPSK_00689: kinesin heavy chain [K10396; EC 5.6.1.3]
  SPSK_05809: kinesin group protein [K10392]
  SPSK_00985: kinesin family member 11 [K10398]
  SPSK_08444: centromeric protein E [K11498]
  SPSK_06890: kinesin family member 18/19 [K10401]
  SPSK_07380: kinesin family member C1 [K10405; EC 5.6.1.4]
  SPSK_00008: myosin I [K10356]
  SPSK_04803: myosin MYO2 [K10357]
  SPSK_08263: myosin heavy chain [K10352]
  SPSK_06626: hypothetical protein [K17945]
